Pathway: Alanine, aspartate and glutamate metabolism - Paenibacillus donghaensis
KEGG pathway pdh00250
Organism: Paenibacillus donghaensis (Prokaryotes > Bacteria > Bacilli > Paenibacillus)
Projected from a reference pathway through KEGG orthologs, so not all of it need apply to this organism.
Class: Metabolism > Amino acid metabolism

Reactions:
- L-Glutamate <=> Ammonia + 2-Oxoglutarate. L-Glutamate + NADP+ + H2O <=> 2-Oxoglutarate + Ammonia + NADPH + H+ (R00248, EC 1.4.1.13, 1.4.1.4). Catalysed by glutamate dehydrogenase (NADP+): B9T62_10555; glutamate synthase (NADPH) large chain: B9T62_38355; glutamate synthase (NADPH) small chain: B9T62_33770, B9T62_14480.
- L-Glutamine + 2-Oxoglutarate => L-Glutamate. 2 L-Glutamate + NADP+ <=> L-Glutamine + 2-Oxoglutarate + NADPH + H+ (R00114, EC 1.4.1.13). Catalysed by glutamate synthase (NADPH) large chain: B9T62_38355; glutamate synthase (NADPH) small chain: B9T62_33770, B9T62_14480.
- L-Glutamate => L-Glutamine. ATP + L-Glutamate + Ammonia <=> ADP + Orthophosphate + L-Glutamine (R00253, EC 6.3.1.2). Catalysed by glutamine synthetase: glnA (B9T62_14745), glnA (B9T62_04210).
- L-Glutamine => Ammonia + L-Glutamate. L-Glutamine + H2O <=> L-Glutamate + Ammonia (R00256, EC 3.5.1.2, 6.3.5.5). Catalysed by carbamoyl-phosphate synthase large subunit: B9T62_23680; carbamoyl-phosphate synthase small subunit: B9T62_23685; phosphoribosylformylglycinamidine synthase subunit PurQ / glutaminase: B9T62_35560.
- L-Glutamine => Carbamoyl phosphate. 2 ATP + L-Glutamine + HCO3- + H2O <=> 2 ADP + Orthophosphate + L-Glutamate + Carbamoyl phosphate (R00575, EC 6.3.5.5). Catalysed by carbamoyl-phosphate synthase large subunit: B9T62_23680; carbamoyl-phosphate synthase small subunit: B9T62_23685.
- 2-Oxoglutaramate => 2-Oxoglutarate. 2-Oxoglutaramate + H2O <=> 2-Oxoglutarate + Ammonia (R00269, EC 3.5.1.3). Catalysed by omega-amidase: B9T62_35050.
- L-Glutamine => D-Glucosamine 6-phosphate. L-Glutamine + D-Fructose 6-phosphate <=> L-Glutamate + D-Glucosamine 6-phosphate (R00768, EC 2.6.1.16). Catalysed by glutamine---fructose-6-phosphate transaminase (isomerizing): glmS (B9T62_28150).
- L-Glutamine => 5-Phosphoribosylamine. 5-Phosphoribosylamine + Diphosphate + L-Glutamate <=> L-Glutamine + 5-Phospho-alpha-D-ribose 1-diphosphate + H2O (R01072, EC 2.4.2.14). Catalysed by amidophosphoribosyltransferase: B9T62_35570.
- Pyruvate => L-Alanine. L-Alanine + NAD+ + H2O <=> Pyruvate + Ammonia + NADH + H+ (R00396, EC 1.4.1.1). Catalysed by alanine dehydrogenase: ald (B9T62_33390).
- L-Alanine => Pyruvate. L-Alanine + Glyoxylate <=> Pyruvate + Glycine (R00369, EC 2.6.1.44). Catalysed by alanine-glyoxylate transaminase / (R)-3-amino-2-methylpropionate-pyruvate transaminase: B9T62_34795.
- 2-Oxosuccinamate => Oxaloacetate. 2-Oxosuccinamate + H2O <=> Oxaloacetate + Ammonia (R00348, EC 3.5.1.3). Catalysed by omega-amidase: B9T62_35050.
- L-Aspartate => Oxaloacetate. L-Aspartate + H2O + Oxygen <=> Oxaloacetate + Ammonia + Hydrogen peroxide (R00357, EC 1.4.3.16). Catalysed by L-aspartate oxidase: nadB (B9T62_32425).
- L-Asparagine => L-Aspartate. L-Asparagine + H2O <=> L-Aspartate + Ammonia (R00485, EC 3.5.1.1). Catalysed by L-asparaginase: B9T62_19530.
- L-Aspartate <=> L-Asparagine. ATP + L-Aspartate + L-Glutamine + H2O <=> AMP + Diphosphate + L-Asparagine + L-Glutamate (R00578, EC 6.3.5.4). Catalysed by asparagine synthase (glutamine-hydrolysing): asnB (B9T62_25480).
- L-Aspartate => N6-(1,2-Dicarboxyethyl)-AMP. GTP + IMP + L-Aspartate <=> GDP + Orthophosphate + N6-(1,2-Dicarboxyethyl)-AMP (R01135, EC 6.3.4.4). Catalysed by adenylosuccinate synthase: B9T62_31965.
- N6-(1,2-Dicarboxyethyl)-AMP => Fumarate. N6-(1,2-Dicarboxyethyl)-AMP <=> Fumarate + AMP (R01083, EC 4.3.2.2). Catalysed by adenylosuccinate lyase: B9T62_35545.
- L-Aspartate => N-Carbamoyl-L-aspartate. Carbamoyl phosphate + L-Aspartate <=> Orthophosphate + N-Carbamoyl-L-aspartate (R01397, EC 2.1.3.2). Catalysed by aspartate carbamoyltransferase catalytic subunit: B9T62_23695.
- L-Aspartate => N-(L-Arginino)succinate. ATP + L-Citrulline + L-Aspartate <=> AMP + Diphosphate + N-(L-Arginino)succinate (R01954, EC 6.3.4.5). Catalysed by argininosuccinate synthase: B9T62_29205.
- N-(L-Arginino)succinate => Fumarate. N-(L-Arginino)succinate <=> Fumarate + L-Arginine (R01086, EC 4.3.2.1). Catalysed by argininosuccinate lyase: argH (B9T62_29200).
